One subsystem of EMBL GEMs Deinococcus misasensis DSM 22328, a genome-scale metabolic model of Deinococcus misasensis DSM 22328: 3 reactions and 5 genes.
The model file names no subsystems; reactions are grouped by the subsystem or pathway that their identifiers have in BiGG, VMH, KEGG or MetaCyc, so a group may be only a fragment of its pathway.

reaction | equation | compartment | EC | gene rule | PMID
Acyl-CoA dehydrogenase (butanoyl-CoA) | Crotonoyl-CoA + H+ + Nicotinamide adenine dinucleotide - reduced => Butanoyl-CoA + Nicotinamide adenine dinucleotide | cytosol | 1.3.99.2 | WP_034338847.1 or WP_034343482.1 or WP_034344127.1 | -
Acyl-CoA dehydrogenase (hexanoyl-CoA) | H+ + Trans-Hex-2-enoyl-CoA + Nicotinamide adenine dinucleotide - reduced => Hexanoyl-CoA (n-C6:0CoA) + Nicotinamide adenine dinucleotide | cytosol | 1.3.1.44 | WP_034344127.1 | -
Fatty acid  CoA ligase  tetradecanoate | ATP + Coenzyme A + Tetradecanoate (n-C14:0) => AMP + Diphosphate + Tetradecanoyl-CoA (n-C14:0CoA) | cytosol | - | WP_034341790.1 or WP_034345083.1 | -

Subsystem: Fatty Acid Degradation